Organism: Marchantia polymorpha
Source: MapMan bin assignment (MapMan store resource 538)

Genes assigned to this bin (1):
- yp_009479692.1

MapMan bin: Protein biosynthesis > organelle machinery > mitochondrial ribosome biogenesis > large ribosomal subunit proteome > component uL2m
Identifier: 17.6.1.2.2
Parent bin: Protein biosynthesis > organelle machinery > mitochondrial ribosome biogenesis > large ribosomal subunit proteome
